Organism: Gordonia mangrovi. Proteins placed by automatic annotation (unreviewed entries).

Sub-pathway: protein N(6)-(lipoyl)lysine from octanoyl-[acyl-carrier-protein]
Step 1 of 2: lipoyl(octanoyl) transferase (EC 2.3.1.181). Genes: lipB (GIY30_06810, A0A6L7GN74)
  octanoyl-[ACP] + L-lysyl-[protein] = N(6)-octanoyl-L-lysyl-[protein] + holo-[ACP] + H(+) [RHEA:17665]
Step 2 of 2: lipoyl synthase (EC 2.8.1.8). Genes: lipA (GIY30_06805, A0A6L7GP97)
  [[Fe-S] cluster scaffold protein carrying a second [4Fe-4S](2+) cluster] + N(6)-octanoyl-L-lysyl-[protein] + 2 oxidized [2Fe-2S]-[ferredoxin] + 2 S-adenosyl-L-methionine + 4 H(+) = [[Fe-S] cluster scaffold protein] + N(6)-[(R)-dihydrolipoyl]-L-lysyl-[protein] + 4 Fe(3+) + 2 hydrogen sulfide + 2 5'-deoxyadenosine + 2 L-methionine + 2 reduced [2Fe-2S]-[ferredoxin] [RHEA:16585]

Pathway: protein lipoylation via endogenous pathway (protein modification) in Gordonia mangrovi.
